CTP biosynthesis via de novo pathway in Coniella lustricola

Class: Pyrimidine metabolism. Proteins placed by automatic annotation (unreviewed entries).

Sub-pathway: CTP from UDP
Step 2 of 2: CTP synthase (glutamine hydrolyzing) (EC 6.3.4.2). Genes: BD289DRAFT_374115 (A0A2T3A045)
  UTP + L-glutamine + ATP + H2O = CTP + L-glutamate + ADP + phosphate + 2 H(+) [RHEA:26426]
